Organism: Chryseobacterium pennipullorum. Proteins placed by automatic annotation (unreviewed entries).

Sub-pathway: L-threonine from L-aspartate
Step 1 of 5: aspartate kinase (EC 2.7.2.4). Genes: DRF67_02890 (A0A3D9B713)
  L-aspartate + ATP = 4-phospho-L-aspartate + ADP [RHEA:23776]
Step 1 of 5: aspartate kinase (EC 2.7.2.4); homoserine dehydrogenase (EC 1.1.1.3). Genes: DRF67_08800 (A0A3D9B464)
  L-aspartate + ATP = 4-phospho-L-aspartate + ADP [RHEA:23776]
  L-homoserine + NAD(+) = L-aspartate 4-semialdehyde + NADH + H(+) [RHEA:15757]
  L-homoserine + NADP(+) = L-aspartate 4-semialdehyde + NADPH + H(+) [RHEA:15761]
Step 2 of 5: aspartate-semialdehyde dehydrogenase (EC 1.2.1.11). Genes: asd (DRF67_05100, A0A3D9B6R7)
  L-aspartate 4-semialdehyde + phosphate + NADP(+) = 4-phospho-L-aspartate + NADPH + H(+) [RHEA:24284]
Step 3 of 5: homoserine dehydrogenase (EC 1.1.1.3). Genes: DRF67_06290 (A0A3D9B7B7)
  L-homoserine + NAD(+) = L-aspartate 4-semialdehyde + NADH + H(+) [RHEA:15757]
  L-homoserine + NADP(+) = L-aspartate 4-semialdehyde + NADPH + H(+) [RHEA:15761]
Step 4 of 5: homoserine kinase (EC 2.7.1.39). Genes: thrB (DRF67_08805, A0A3D9B332)
  L-homoserine + ATP = O-phospho-L-homoserine + ADP + H(+) [RHEA:13985]

Pathway: L-threonine biosynthesis (amino-acid biosynthesis) in Chryseobacterium pennipullorum.
